Organism: Brevibacillus borstelensis AK1. Proteins placed by automatic annotation (unreviewed entries).

Member: phosphatidylglycerol--prolipoprotein diacylglyceryl transferase (EC 2.5.1.145). Genes: lgt (I532_01970, M8DDD7)
  L-cysteinyl-[prolipoprotein] + a 1,2-diacyl-sn-glycero-3-phospho-(1'-sn-glycerol) = an S-1,2-diacyl-sn-glyceryl-L-cysteinyl-[prolipoprotein] + sn-glycerol 1-phosphate + H(+) [RHEA:56712]

Pathway: lipoprotein biosynthesis (diacylglyceryl transfer) (protein modification) in Brevibacillus borstelensis AK1.
